Organism: Miscanthus sinensis
Source: MapMan bin assignment (PLAZA 5.0)

Genes assigned to this bin (4):
Misin04G352200, Misin01G324800, Misin02G311500, Misin04G348800

MapMan bin: RNA processing > pre-mRNA splicing > U1/U2/U4/U5-associated Sm accessory ribonucleoprotein complex > component Sm-G
Identifier: 16.2.2.7
Parent bin: RNA processing > pre-mRNA splicing > U1/U2/U4/U5-associated Sm accessory ribonucleoprotein complex
